Pyridoxal 5'-phosphate salvage in Geodermatophilus aquaeductus

Class: Cofactor metabolism. Proteins placed by automatic annotation (unreviewed entries).

Sub-pathway: pyridoxal 5'-phosphate from pyridoxine 5'-phosphate
Step 1 of 1: pyridoxal 5'-phosphate synthase (EC 1.4.3.5). Genes: pdxH (SAMN06273567_102615, A0A521CSJ8)
  pyridoxine 5'-phosphate + O2 = pyridoxal 5'-phosphate + H2O2 [RHEA:15149]
  pyridoxamine 5'-phosphate + O2 + H2O = pyridoxal 5'-phosphate + H2O2 + NH4(+) [RHEA:15817]
